Redox homeostasis > ascorbate-based redox regulation > ascorbate metabolism > ascorbate transporter
Ananas comosus, MapMan bin assignment (PLAZA 5.0)

Identifier: 10.5.6.3
Parent bin: Redox homeostasis > ascorbate-based redox regulation > ascorbate metabolism

Genes assigned to this bin (2):
- Aco015378
- Aco010249
